Organism: Erythrobacter sanguineus. Proteins placed by automatic annotation (unreviewed entries).

Sub-pathway: L-kynurenine from L-tryptophan
Step 2 of 2: arylformamidase (EC 3.5.1.9). Genes: kynB (SAMN02745193_02717, A0A1M7T0Y3)
  N-formyl-L-kynurenine + H2O = L-kynurenine + formate + H(+) [RHEA:13009]

Pathway: L-tryptophan degradation via kynurenine pathway (amino-acid degradation) in Erythrobacter sanguineus.
